Nicotinate and nicotinamide metabolism - Tenacibaculum tangerinum
KEGG pathway ttg00760
Organism: Tenacibaculum tangerinum (Prokaryotes > Bacteria > Bacteroidota > Tenacibaculum)
Genes are placed on KEGG's reference pathway by orthology. The organism may not use every step.
Only part of this genome's gene assignments is listed here.
Class: Metabolism > Metabolism of cofactors and vitamins

[NAD biosynthesis, aspartate => quinolinate => NAD (module M00115, partly present)]
1) L-Aspartate => Iminoaspartate. Reaction R00481 or R07410 or R07407.
2) Iminoaspartate => Quinolinate. Reaction R04292.
3) Quinolinate => Nicotinate D-ribonucleotide. Nicotinate D-ribonucleotide + Diphosphate + CO2 <=> Quinolinate + 5-Phospho-alpha-D-ribose 1-diphosphate (R03348, EC 2.4.2.19). Catalysed by nicotinate-nucleotide pyrophosphorylase (carboxylating): nadC (P8625_05455).
4) Nicotinate D-ribonucleotide <=> Deamino-NAD+. ATP + Nicotinate D-ribonucleotide <=> Diphosphate + Deamino-NAD+ (R03005, EC 2.7.7.18). Catalysed by nicotinate-nucleotide adenylyltransferase: nadD (P8625_09745).
5) Deamino-NAD+ => NAD+. ATP + Deamino-NAD+ + Ammonia <=> AMP + Diphosphate + NAD+ (R00189, EC 6.3.1.5). Catalysed by NAD+ synthase: nadE (P8625_13145).

[Further reactions]
* Nicotinate D-ribonucleotide => Nicotinate D-ribonucleoside. Nicotinate D-ribonucleotide + H2O <=> Nicotinate D-ribonucleoside + Orthophosphate (R03346, EC 3.1.3.5). Catalysed by 5'/3'-nucleotidase: surE (P8625_07800); 5'-nucleotidase / UDP-sugar diphosphatase: P8625_04215.
* Nicotinate D-ribonucleoside <=> Nicotinate. Nicotinate D-ribonucleoside + Orthophosphate <=> Nicotinate + alpha-D-Ribose 1-phosphate + H+ (R02295, EC 2.4.2.1). Catalysed by purine-nucleoside phosphorylase: P8625_10000; purine-nucleoside phosphorylase: deoD (P8625_06650).
* Nicotinamide D-ribonucleotide <=> NAD+. ATP + Nicotinamide D-ribonucleotide <=> Diphosphate + NAD+ (R00137, EC 2.7.7.18). Catalysed by nicotinate-nucleotide adenylyltransferase: nadD.
* NAD+ => NADP+. ATP + NAD+ <=> ADP + NADP+ (R00104, EC 2.7.1.23). Catalysed by NAD+ kinase: P8625_13460.
* NAD+ => Nicotinamide. NAD+ + Histone N6-acetyl-L-lysine + H2O <=> Nicotinamide + Histone-L-lysine + O-Acetyl-ADP-ribose + H+ (R10633, EC 2.3.1.286). Catalysed by NAD-dependent protein deacetylase/lipoamidase: P8625_02155, P8625_14710.
* NAD+ => Nicotinamide. NAD+ + Protein N6-acetyl-L-lysine + H2O <=> Nicotinamide + Protein lysine + O-Acetyl-ADP-ribose + H+ (R10634, EC 2.3.1.286). Catalysed by NAD-dependent protein deacetylase/lipoamidase: P8625_02155, P8625_14710.
* Nicotinamide D-ribonucleotide <=> Nicotinamide. Nicotinamide D-ribonucleotide + Diphosphate <=> Nicotinamide + 5-Phospho-alpha-D-ribose 1-diphosphate (R01271, EC 2.4.2.12). Catalysed by nicotinamide phosphoribosyltransferase: P8625_14690.
* Nicotinamide D-ribonucleotide => Nicotinamide-beta-riboside. Nicotinamide D-ribonucleotide + H2O <=> Nicotinamide-beta-riboside + Orthophosphate (R02323, EC 3.1.3.5). Catalysed by 5'/3'-nucleotidase: surE; 5'-nucleotidase / UDP-sugar diphosphatase: P8625_04215.
* Nicotinamide-beta-riboside <=> Nicotinamide. Nicotinamide-beta-riboside + Orthophosphate <=> Nicotinamide + alpha-D-Ribose 1-phosphate (R02294, EC 2.4.2.1). Catalysed by purine-nucleoside phosphorylase: P8625_10000; purine-nucleoside phosphorylase: deoD.
